One subsystem of Minicystis-rosea (paromita98/RECONSTRUCTION-OF-GENOME-SCALE-METABOLIC-MODEL), a genome-scale metabolic model of Minicystis rosea: 3 reactions and 3 genes.

reaction | equation | compartment | EC | gene rule | PMID
L-histidine ammonia-lyase (urocanate-forming) | L-Histidine → NH3 + Urocanate | cytosol | 4.3.1.3 | NZ_CP016211_1_6618195_6619724 | -
4,5-Dihydro-4-oxo-5-imidazolepropanoate hydro-lyase | H2O + Urocanate → H+ + 4-Imidazolone-5-propanoate | cytosol | 4.2.1.49 | NZ_CP016211_1_9913608_9911959 | -
4-imidazolone-5-propanoate amidohydrolase | H+ + H2O + 4-Imidazolone-5-propanoate → N-Formimino-L-glutamate | cytosol | 3.5.2.7 | NZ_CP016211_1_4676024_4674999 | -

Subsystem: L-histidine degradation I